L-isoleucine biosynthesis I (from threonine)

Organism: Corchorus capsularis
Source: CcapsularisCyc enzyme list, placed on PMN pathways by enzyme name (computationally predicted pathway/genome database)

Reaction steps:
1. L-threonine => (Z)-2-aminobutenoate + H2O (RXN-15122)
   enzyme: threonine deaminase, encoded by CCACVL1_12132
2. (Z)-2-aminobutenoate => 2-iminobutanoate (RXN-15121; spontaneous)
3. 2-iminobutanoate + H2O => 2-oxobutanoate + ammonium (EC 3.5.99.10; RXN-15123; spontaneous)
   follows step 1
4. H+ + pyruvate + 2-oxobutanoate => (S)-2-aceto-2-hydroxybutanoate + CO2 (EC 2.2.1.6; ACETOOHBUTSYN-RXN)
   no enzyme is linked to this step in the database
   follows step 1
5. H+ + (S)-2-aceto-2-hydroxybutanoate + NADPH => (R)-2,3-dihydroxy-3-methylpentanoate + NADP+ (EC 1.1.1.86; ACETOOHBUTREDUCTOISOM-RXN)
   no enzyme is linked to this step in the database
6. (R)-2,3-dihydroxy-3-methylpentanoate => (3S)-3-methyl-2-oxopentanoate + H2O (EC 4.2.1.9; DIHYDROXYMETVALDEHYDRAT-RXN)
   no enzyme is linked to this step in the database
7. L-glutamate + (3S)-3-methyl-2-oxopentanoate => L-isoleucine + 2-oxoglutarate (EC 2.6.1.42; BRANCHED-CHAINAMINOTRANSFERILEU-RXN)
   no enzyme is linked to this step in the database

Genes (1): CCACVL1_12132

Identifier: ILEUSYN-PWY
Pathway class: L-isoleucine Biosynthesis
Part of: superpathway of branched chain amino acid biosynthesis; superpathway of L-isoleucine biosynthesis I; superpathway of isoleucine and valine biosynthesis
Linked pathways: L-threonine -> L-threonine biosynthesis
Evidence in the reference record: experimental

Summary (from the reference record of this pathway):
All three branched-chain amino acids, leucine, isoleucine and valine, are essential amino acids, which human and animals must obtain from their diet. The biosynthesis pathways in plants are largely inferred from microbial pathways. Valine and leucine are both derived from pyruvate. Their biosynthesis shares the same initial steps. On the other hand, isoleucine is derived from threonine. However, the isoleucine biosynthesis pathway is almost parallel to valine biosynthesis, except for its first step which involves a threonine deaminase. These two pathways share four common enzymes, each enzyme has dual substrate specificity. Many steps in the branched-chain amino acid biosynthesis pathways are commercially significant targets for herbicides. They include threonine deaminase, acetolactate synthase, and ketol-acid reductoisomerase. This pathway occurs in plastids.
